# Protein biosynthesis > ribosome biogenesis > small ribosomal subunit (SSU) > SSU processome > pre-40S ribosomal subunit nuclear assembly > UtpB module > assembly factor (UTP6)

Organism: Lupinus albus
Source: MapMan bin assignment (PLAZA 5.0)

Genes assigned to this bin (1):
- Lalb_Chr07g0177141

Identifier: 17.1.3.2.1.3.6
Parent bin: Protein biosynthesis > ribosome biogenesis > small ribosomal subunit (SSU) > SSU processome > pre-40S ribosomal subunit nuclear assembly > UtpB module
